# RNA biosynthesis > transcriptional regulation > transcription factor (OFP)

Organism: Oryza sativa Kitaake
Source: MapMan bin assignment (PLAZA 5.0)

Genes assigned to this bin (32):
- OsKitaake04g315900
- OsKitaake04g122200
- OsKitaake10g171000
- OsKitaake01g410000
- OsKitaake01g089100
- OsKitaake02g287100
- OsKitaake01g382800
- OsKitaake12g044100
- OsKitaake12g044000
- OsKitaake03g022500
- OsKitaake05g176800
- OsKitaake05g176900
- OsKitaake05g076701
- OsKitaake03g170400
- OsKitaake01g409900
- OsKitaake03g046300
- OsKitaake08g001900
- OsKitaake01g227800
- OsKitaake05g227500
- OsKitaake10g106900
- OsKitaake05g115700
- OsKitaake05g206000
- OsKitaake04g146600
- OsKitaake07g274200
- OsKitaake01g325300
- OsKitaake01g314400
- OsKitaake11g037700
- OsKitaake01g248800
- OsKitaake11g037800
- OsKitaake04g234400
- OsKitaake03g075200
- OsKitaake05g278600

Identifier: 15.5.35
Parent bin: RNA biosynthesis > transcriptional regulation
